Glycolysis / Gluconeogenesis - Streptomyces calvus
KEGG pathway sast00010
Organism: Streptomyces calvus (Prokaryotes > Bacteria > Actinomycetota > Streptomyces)
The steps and any description are KEGG's general ones. This genome's genes are matched to them by orthology.
Class: Metabolism > Carbohydrate metabolism

Glycolysis is the process of converting glucose into pyruvate and generating small amounts of ATP (energy) and NADH (reducing power). It is a central pathway that produces important precursor metabolites: six-carbon compounds of glucose-6P and fructose-6P and three-carbon compounds of glycerone-P, glyceraldehyde-3P, glycerate-3P, phosphoenolpyruvate, and pyruvate. Acetyl-CoA, another important precursor metabolite, is produced by oxidative decarboxylation of pyruvate. When the enzyme genes of this pathway are examined in completely sequenced genomes, the reaction steps of three-carbon compounds from glycerone-P to pyruvate form a conserved core module, which is found in almost all organisms and which sometimes contains operon structures in bacterial genomes. Gluconeogenesis is a synthesis pathway of glucose from noncarbohydrate precursors. It is essentially a reversal of glycolysis with minor variations of alternative paths.

## Glycolysis (Embden-Meyerhof pathway), glucose => pyruvate (module M00001, complete in this genome)
1. alpha-D-Glucose => alpha-D-Glucose 6-phosphate. ATP + alpha-D-Glucose <=> ADP + alpha-D-Glucose 6-phosphate (R01786, EC 2.7.1.2). Catalysed by glucokinase: CD934_04975, CD934_05170, CD934_13360, CD934_24860, CD934_30160. Alternatively: Polyphosphate + alpha-D-Glucose <=> Polyphosphate + alpha-D-Glucose 6-phosphate (R02189, EC 2.7.1.63). Catalysed by polyphosphate glucokinase: CD934_11475.
2. alpha-D-Glucose 6-phosphate <=> D-Fructose 6-phosphate (R13199, EC 5.3.1.9). Catalysed by glucose-6-phosphate isomerase: CD934_03815, CD934_25895.
3. D-Fructose 6-phosphate => D-Fructose 1,6-bisphosphate. ATP + D-Fructose 6-phosphate <=> ADP + D-Fructose 1,6-bisphosphate (R00756, EC 2.7.1.11). Catalysed by ATP-dependent phosphofructokinase / diphosphate-dependent phosphofructokinase: CD934_09985, CD934_29635.
4. D-Fructose 1,6-bisphosphate <=> Glycerone phosphate + D-Glyceraldehyde 3-phosphate (R01068, EC 4.1.2.13). Catalysed by fructose-bisphosphate aldolase, class II: CD934_16230, CD934_30300.
5. Glycerone phosphate <=> D-Glyceraldehyde 3-phosphate. D-Glyceraldehyde 3-phosphate <=> Glycerone phosphate (R01015, EC 5.3.1.1). Catalysed by triosephosphate isomerase (TIM): CD934_25880.
6. D-Glyceraldehyde 3-phosphate <=> 3-Phospho-D-glyceroyl phosphate. D-Glyceraldehyde 3-phosphate + Orthophosphate + NAD+ <=> 3-Phospho-D-glyceroyl phosphate + NADH + H+ (R01061, EC 1.2.1.12). Catalysed by glyceraldehyde 3-phosphate dehydrogenase (phosphorylating): gap (CD934_00115), CD934_02735, gap (CD934_25870).
7. 3-Phospho-D-glyceroyl phosphate <=> 3-Phospho-D-glycerate. ATP + 3-Phospho-D-glycerate <=> ADP + 3-Phospho-D-glyceroyl phosphate (R01512, EC 2.7.2.3). Catalysed by phosphoglycerate kinase: pgk (CD934_25875).
8. 3-Phospho-D-glycerate <=> 2-Phospho-D-glycerate. 2-Phospho-D-glycerate <=> 3-Phospho-D-glycerate (R01518, EC 5.4.2.11). Catalysed by 2,3-bisphosphoglycerate-dependent phosphoglycerate mutase: CD934_13545.
9. 2-Phospho-D-glycerate <=> Phosphoenolpyruvate. 2-Phospho-D-glycerate <=> Phosphoenolpyruvate + H2O (R00658, EC 4.2.1.11). Catalysed by enolase 1/2/3: CD934_19855.
10. Phosphoenolpyruvate => Pyruvate. ATP + Pyruvate <=> ADP + Phosphoenolpyruvate (R00200, EC 2.7.1.40). Catalysed by pyruvate kinase: pyk (CD934_10000), pyk (CD934_25465).

## Gluconeogenesis, oxaloacetate => fructose-6P (module M00003, complete in this genome)
1. Oxaloacetate => Phosphoenolpyruvate. GTP + Oxaloacetate <=> GDP + Phosphoenolpyruvate + CO2 (R00431, EC 4.1.1.32). Catalysed by phosphoenolpyruvate carboxykinase (GTP): CD934_11945. Alternatively: ITP + Oxaloacetate <=> IDP + Phosphoenolpyruvate + CO2 (R00726, EC 4.1.1.32). Catalysed by phosphoenolpyruvate carboxykinase (GTP): CD934_11945.
2. Phosphoenolpyruvate <=> 2-Phospho-D-glycerate. Reaction R00658 (CD934_19855), as in step 9 of module M00001.
3. 2-Phospho-D-glycerate <=> 3-Phospho-D-glycerate. Reaction R01518 (CD934_13545), as in step 8 of module M00001.
4. 3-Phospho-D-glycerate <=> 3-Phospho-D-glyceroyl phosphate. Reaction R01512 (pgk), as in step 7 of module M00001.
5. 3-Phospho-D-glyceroyl phosphate <=> D-Glyceraldehyde 3-phosphate. Reaction R01061 (gap, CD934_02735), as in step 6 of module M00001.
6. D-Glyceraldehyde 3-phosphate <=> Glycerone phosphate. Reaction R01015 (CD934_25880), as in step 5 of module M00001.
7. Glycerone phosphate + D-Glyceraldehyde 3-phosphate <=> D-Fructose 1,6-bisphosphate. Reaction R01068 (CD934_16230, CD934_30300), as in step 4 of module M00001.
8. D-Fructose 1,6-bisphosphate => D-Fructose 6-phosphate. D-Fructose 1,6-bisphosphate + H2O <=> D-Fructose 6-phosphate + Orthophosphate (R00762, EC 3.1.3.11). Catalysed by fructose-1,6-bisphosphatase II: glpX (CD934_11505).

## Pyruvate oxidation, pyruvate => acetyl-CoA (module M00307, complete in this genome)
1. Pyruvate + Thiamin diphosphate => 2-(alpha-Hydroxyethyl)thiamine diphosphate. Pyruvate + Thiamin diphosphate <=> 2-(alpha-Hydroxyethyl)thiamine diphosphate + CO2 (R00014, EC 1.2.4.1). Catalysed by pyruvate dehydrogenase E1 component: aceE (CD934_23340), aceE (CD934_24580).
2. 2-(alpha-Hydroxyethyl)thiamine diphosphate + Enzyme N6-(lipoyl)lysine <=> [Dihydrolipoyllysine-residue acetyltransferase] S-acetyldihydrolipoyllysine + Thiamin diphosphate (R03270, EC 1.2.4.1). Catalysed by pyruvate dehydrogenase E1 component: aceE.
3. [Dihydrolipoyllysine-residue acetyltransferase] S-acetyldihydrolipoyllysine <=> Acetyl-CoA + Enzyme N6-(dihydrolipoyl)lysine. Acetyl-CoA + Enzyme N6-(dihydrolipoyl)lysine <=> CoA + [Dihydrolipoyllysine-residue acetyltransferase] S-acetyldihydrolipoyllysine (R02569, EC 2.3.1.12). Catalysed by pyruvate dehydrogenase E2 component (dihydrolipoyllysine-residue acetyltransferase): sucB (CD934_24590).
Alternative to steps 1-3: Pyruvate => Acetyl-CoA. Pyruvate + CoA + NAD+ <=> Acetyl-CoA + CO2 + NADH + H+ (R00209, EC 1.2.1.104). Catalysed by pyruvate dehydrogenase E1 component: aceE; dihydrolipoyl dehydrogenase: lpdA (CD934_24595); pyruvate dehydrogenase E2 component (dihydrolipoyllysine-residue acetyltransferase): sucB. Alternatively: 2 Reduced ferredoxin + Acetyl-CoA + CO2 + 2 H+ <=> 2 Oxidized ferredoxin + Pyruvate + CoA (R01196, EC 1.2.7.11). Catalysed by 2-oxoglutarate/2-oxoacid ferredoxin oxidoreductase subunit alpha: CD934_07280, CD934_18260; 2-oxoglutarate/2-oxoacid ferredoxin oxidoreductase subunit beta: CD934_07285, CD934_18255.
4. Enzyme N6-(dihydrolipoyl)lysine <=> Enzyme N6-(lipoyl)lysine. Enzyme N6-(dihydrolipoyl)lysine + NAD+ <=> Enzyme N6-(lipoyl)lysine + NADH + H+ (R07618, EC 1.8.1.4). Catalysed by dihydrolipoyl dehydrogenase: lpdA.

## Further reactions
alpha-D-Glucose <=> beta-D-Glucose (R01602, EC 5.1.3.3). Catalysed by aldose 1-epimerase: CD934_16220, CD934_23190, CD934_23260.
beta-D-Glucose => beta-D-Glucose 6-phosphate. ATP + beta-D-Glucose <=> ADP + beta-D-Glucose 6-phosphate (R01600, EC 2.7.1.2). Catalysed by glucokinase: CD934_04975, CD934_05170, CD934_13360, CD934_24860, CD934_30160.
beta-D-Glucose => beta-D-Glucose 6-phosphate. Polyphosphate + beta-D-Glucose <=> Polyphosphate + beta-D-Glucose 6-phosphate (R02187, EC 2.7.1.63). Catalysed by polyphosphate glucokinase: CD934_11475.
alpha-D-Glucose 6-phosphate <=> beta-D-Glucose 6-phosphate (R02739, EC 5.3.1.9). Catalysed by glucose-6-phosphate isomerase: CD934_03815, CD934_25895.
alpha-D-Glucose 6-phosphate <=> beta-D-Fructose 6-phosphate (R02740, EC 5.3.1.9). Catalysed by glucose-6-phosphate isomerase: CD934_03815, CD934_25895.
D-Fructose 6-phosphate <=> D-Fructose 1,6-bisphosphate. Diphosphate + D-Fructose 6-phosphate <=> Orthophosphate + D-Fructose 1,6-bisphosphate (R00764, EC 2.7.1.90). Catalysed by ATP-dependent phosphofructokinase / diphosphate-dependent phosphofructokinase: CD934_09985, CD934_29635.
Pyruvate <=> Phosphoenolpyruvate. ATP + Pyruvate + Orthophosphate <=> AMP + Phosphoenolpyruvate + Diphosphate (R00206, EC 2.7.9.1). Catalysed by pyruvate, orthophosphate dikinase: CD934_22790.
Acetate => Acetyl-CoA. ATP + Acetate + CoA <=> AMP + Diphosphate + Acetyl-CoA (R00235, EC 6.2.1.1). Catalysed by acetyl-CoA synthetase: CD934_05505, acs (CD934_16585).
Acetaldehyde <=> Acetate. Acetaldehyde + NAD+ + H2O <=> Acetate + NADH + H+ (R00710, EC 1.2.1.3). Catalysed by aldehyde dehydrogenase (NAD+): CD934_12175, CD934_16800, CD934_27150.
Acetaldehyde <=> Acetate. Acetaldehyde + NADP+ + H2O <=> Acetate + NADPH + H+ (R00711, EC 1.2.1.-). Catalysed by aldehyde dehydrogenase: CD934_22940.
Ethanol <=> Acetaldehyde. Ethanol + NADP+ <=> Acetaldehyde + NADPH + H+ (R00746, EC 1.1.1.2). Catalysed by alcohol dehydrogenase (NADP+): CD934_12050.
Ethanol <=> Acetaldehyde. Ethanol + NAD+ <=> Acetaldehyde + NADH + H+ (R00754, EC 1.1.1.1). Catalysed by S-(hydroxymethyl)glutathione dehydrogenase / alcohol dehydrogenase: CD934_27155; alcohol dehydrogenase, propanol-preferring: CD934_21630.
D-Glucose 1-phosphate <=> alpha-D-Glucose 6-phosphate (R00959, EC 5.4.2.2). Catalysed by phosphoglucomutase: CD934_01490.
D-Glucose => alpha-D-Glucose 6-phosphate. Protein N(pi)-phospho-L-histidine + D-Glucose <=> Protein histidine + alpha-D-Glucose 6-phosphate (R02738, EC 2.7.1.199). Catalysed by sugar PTS system EIIA component: CD934_28790.
Salicin => Salicin 6-phosphate. Protein N(pi)-phospho-L-histidine + Salicin <=> Protein histidine + Salicin 6-phosphate (R04394, EC 2.7.1.-). Catalysed by sugar PTS system EIIA component: CD934_28790.
Salicin 6-phosphate => beta-D-Glucose 6-phosphate. Salicin 6-phosphate + H2O <=> Salicyl alcohol + beta-D-Glucose 6-phosphate (R05134, EC 3.2.1.86). Catalysed by 6-phospho-beta-glucosidase: CD934_03765, CD934_21980.
Arbutin => Arbutin 6-phosphate. Protein N(pi)-phospho-L-histidine + Arbutin <=> Protein histidine + Arbutin 6-phosphate (R05132, EC 2.7.1.-). Catalysed by sugar PTS system EIIA component: CD934_28790.
Arbutin 6-phosphate => beta-D-Glucose 6-phosphate. Arbutin 6-phosphate + H2O <=> Hydroquinone + beta-D-Glucose 6-phosphate (R05133, EC 3.2.1.86). Catalysed by 6-phospho-beta-glucosidase: CD934_03765, CD934_21980.

## Compounds on the reference map, across all species
Pyruvate; Acetyl-CoA; D-Glucose; Acetate; Oxaloacetate; Thiamin diphosphate; Phosphoenolpyruvate; Acetaldehyde; D-Fructose 6-phosphate; D-Glucose 1-phosphate; Glycerone phosphate; D-Glyceraldehyde 3-phosphate; (S)-Lactate; 3-Phospho-D-glycerate; beta-D-Glucose; 3-Phospho-D-glyceroyl phosphate; alpha-D-Glucose; D-Fructose 1,6-bisphosphate; Ethanol; 2-Phospho-D-glycerate; alpha-D-Glucose 6-phosphate; 2,3-Bisphospho-D-glycerate; beta-D-Glucose 6-phosphate; Salicin; 2-(alpha-Hydroxyethyl)thiamine diphosphate; Arbutin; Arbutin 6-phosphate; Salicin 6-phosphate; Enzyme N6-(lipoyl)lysine; Enzyme N6-(dihydrolipoyl)lysine; [Dihydrolipoyllysine-residue acetyltransferase] S-acetyldihydrolipoyllysine

## Modules complete in this genome
Glycolysis, core module involving three-carbon compounds (M00002)
Gluconeogenesis, oxaloacetate => fructose-6P (M00003)
Glycolysis (Embden-Meyerhof pathway), glucose => pyruvate (M00001)
Pyruvate oxidation, pyruvate => acetyl-CoA (M00307)

## Related pathways
Citrate cycle (TCA cycle); Pentose phosphate pathway; Starch and sucrose metabolism; Pyruvate metabolism; Propanoate metabolism; Carbon fixation by Calvin cycle
